Terpenoid backbone biosynthesis in Paenibacillus ottowii
Subsystem of 2315729.3 (emmamglass/ProbioticsAndWomensHealth), a genome-scale metabolic model of Paenibacillus ottowii. It holds 14 reactions and 14 genes.
The model file names no subsystems; reactions are grouped by the subsystem or pathway that their identifiers have in BiGG, VMH, KEGG or MetaCyc, so a group may be only a fragment of its pathway.
The model names genes by KEGG entries, such as ppoy:RE92_11525. These are probably homologs, not this organism's own genes.

1. Cdp-Me Kinase, EC 2.7.1.148
   4--cytidine5-diphospho-2-C-methyl-D-erythritol + ATP <-> 2-phospho-4--cytidine5-diphospho-2-C-methyl-D-erythritol + ADP + H+  (cytosol)
   Genes: ppoy:RE92_11525

2. 2-C-methyl-D-erythritol 2,4-cyclodiphosphate synthase, EC 4.6.1.12
   2-C-methyl-D-erythritol2-4-cyclodiphosphate + CMP -> 2-phospho-4--cytidine5-diphospho-2-C-methyl-D-erythritol  (cytosol)
   Genes: ppm:PPSC2_22550

3. (E)-4-hydroxy-3-methylbut-2-en-1-yl-diphosphate:oxidized ferredoxin, EC 1.17.7.1
   2 H+ + 2-C-methyl-D-erythritol2-4-cyclodiphosphate + 2 Reducedferredoxin <-> H2O + 1-Hydroxy-2-methyl-2-butenyl 4-diphosphate + 2 Oxidizedferredoxin  (cytosol)
   Genes: azz:DEW08_08080 or ppq:PPSQR21_039310

4. (E)-4-hydroxy-3-methylbut-2-en-1-yl diphosphate reductase, EC 1.17.1.2
   1-Hydroxy-2-methyl-2-butenyl 4-diphosphate + NADH + H+ -> H2O + NAD + DMAPP  (cytosol)
   Genes: ppm:PPSC2_07315 or mthz:MOTHA_c14000

5. Isopentenylpyrophosphate Isomerase, EC 5.3.3.2
   Isopentenyldiphosphate <-> DMAPP  (cytosol)
   Genes: ppm:PPSC2_23370 or tje:TJEJU_2736

6. (2E,6E)-farnesyl diphosphate synthetase, EC 2.5.1.1
   Isopentenyldiphosphate + DMAPP -> PPi + H+ + Geranyldiphosphate  (cytosol)
   Genes: ppq:PPSQR21_029950

7. (2E,6E)-farnesyl diphosphate synthase, EC 2.5.1.10
   Geranyldiphosphate + Isopentenyldiphosphate -> PPi + H+ + Farnesyldiphosphate  (cytosol)
   Genes: ppq:PPSQR21_029950

8. Heppp Synthase, EC 2.5.1.30
   4 Isopentenyldiphosphate + Farnesyldiphosphate -> all-trans-Heptaprenyl diphosphate + 4 PPi + 4 H+  (cytosol)
   Genes: ppm:PPSC2_14630 or ppoy:RE92_22100

9. Trans,Trans-Farnesyl-Diphosphate:Isopentenyl-Diphosphate Farnesyltranstransferase, EC 2.5.1.29
   Isopentenyldiphosphate + Farnesyldiphosphate -> PPi + H+ + Geranylgeranyl diphosphate  (cytosol)
   Genes: ppq:PPSQR21_029950

10. (E)-4-hydroxy-3-methylbut-2-en-1-yl diphosphate reductase, EC 1.17.1.2
   NADPH + H+ + 1-Hydroxy-2-methyl-2-butenyl 4-diphosphate -> H2O + NADP + Isopentenyldiphosphate  (cytosol)
   Genes: ppm:PPSC2_07315 or mthz:MOTHA_c14000

11. Di-Trans,Poly-Cis-Decaprenyl-Diphosphate:Isopentenyl-Diphosphate, EC 2.5.1.31
   trans,trans,cis-Geranylgeranyl diphosphate + 7 Isopentenyldiphosphate -> 7 PPi + 7 H+ + Bactoprenyl diphosphate  (cytosol)
   Genes: ppm:PPSC2_10050

12. Isopentenyl Phosphate Kinase, EC 2.7.4.-, 2.7.4.26
   ATP + H+ + Isopentenyl phosphate <-> ADP + Isopentenyldiphosphate  (cytosol)

13. 1-Deoxy-D-xylulose-5-phosphate isomeroreductase, EC 1.1.1.267
   2-C-methyl-D-erythritol4-phosphate + NADP <-> NADPH + H+ + 1-deoxy-D-xylulose5-phosphate  (cytosol)
   Genes: psim:KR76_10670 or ppm:PPSC2_10060

14. (R)-Mevalonate:NAD+ oxidoreductase (CoA-acetylating), EC 1.1.1.88
   Mevalonic acid + 2 NAD + CoA <-> 2 NADH + 2 H+ + HMG-CoA  (cytosol)